Urea degradation in Kwoniella heveanensis BCC8398

Class: Nitrogen metabolism. Proteins placed by automatic annotation (unreviewed entries).

Sub-pathway: CO(2) and NH(3) from urea (urease route)
Step 1 of 1: urease (EC 3.5.1.5). Genes: I316_03672 (A0A1B9GU96)
  urea + 2 H2O + H(+) = hydrogencarbonate + 2 NH4(+) [RHEA:20557]
